One subsystem of AGORA2 Enterococcus saccharolyticus 30 1, a genome-scale metabolic model of Enterococcus saccharolyticus 30 1, version 2.01: 3 reactions and 4 genes.

1. Superoxide Dismutase, EC 1.15.1.1
   2 H+ + 2 superoxide → Hydrogen peroxide + O2  (cytosol)
   Genes: HMPREF9478_RS10090

2. hydrogen peroxide reductase (thioredoxin), EC 1.11.1.7
   Hydrogen peroxide + Reduced thioredoxin → 2 H2O + Oxidized thioredoxin  (cytosol)
   Genes: HMPREF9478_RS07925 or WP_003126419.1

3. Hydrogen-Peroxide:Hydrogen-Peroxide Oxidoreductase Ec:1.11.1.6
   2 Hydrogen peroxide → 2 H2O + O2  (cytosol)
   Genes: HMPREF9478_RS04095 or HMPREF9478_RS04095

Genes: HMPREF9478_RS10090, HMPREF9478_RS07925, WP_003126419.1, HMPREF9478_RS04095

Subsystem: ROS detoxification